# Redox homeostasis > hydrogen peroxide removal > ascorbate-glutathione cycle > dehydroascorbate reductase (DHAR)

Organism: Chondrus crispus
Source: MapMan bin assignment (Mercator4 X4, Ensembl Plants 39)

Genes assigned to this bin (1):
- CHC_T00005252001 (hypothetical protein)

Identifier: 10.4.1.3
Parent bin: Redox homeostasis > hydrogen peroxide removal > ascorbate-glutathione cycle
